A KEGG organism pathway
Organism: Campylobacter devanensis (Prokaryotes > Bacteria > Campylobacterota > Campylobacter)
Derived from the reference map by orthology, which does not show that the pathway is active here.

Interactions and regulation (reference wiring, genes placed by orthology)
* moaD activates moaE.
* thiS activates thiF.

Genes
* CIGN_0164: tRNA-uridine 2-sulfurtransferase [K00566; EC 2.8.1.13]
* mnmA (CIGN_0331): tRNA-uridine 2-sulfurtransferase [K00566; EC 2.8.1.13]
* thiF (CIGN_1027): sulfur carrier protein ThiS adenylyltransferase [K03148; EC 2.7.7.73]
* thiS (CIGN_0415): sulfur carrier protein [K03154]
* moaE (CIGN_0050): molybdopterin synthase catalytic subunit [K03635; EC 2.8.1.12]
* moaD (CIGN_0051): sulfur-carrier protein [K03636]
* moaC (CIGN_1541): cyclic pyranopterin monophosphate synthase [K03637; EC 4.6.1.17]
* moaA (CIGN_0298): GTP 3',8-cyclase [K03639; EC 4.1.99.22]
* mogA (CIGN_0787): molybdopterin adenylyltransferase [K03831; EC 2.7.7.75]
* iscS (CIGN_1494): cysteine desulfurase [K04487; EC 2.8.1.7]

The pathway described above: Sulfur relay system - Campylobacter devanensis
KEGG pathway cdev04122
Class: Genetic Information Processing > Folding, sorting and degradation

Ubiquitin and ubiquitin-like proteins (Ubls) are signalling messengers that control many cellular functions, such as cell proliferation, apoptosis, and DNA repair. It is suggested that Ub-protein modification evolved from prokaryotic sulfurtransfer systems. Molybdenum cofactor (Moco) and thiamin are sulfur-containing cofactors whose biosynthesis includes a key sulfur transfer step that uses unique sulfur carrier proteins, MoaD and ThiS. Ubiquitin, MoaD, and ThiS are all structurally related proteins whose C-termini are activated through adenylation by homologous E1-like enzymes. s2T biosynthesis may share similar chemistry with Moco and thiamin synthesis. In Saccharomyces cerevisiae, Urm1 and Uba4 function as part of a ubl protein conjugation system, though they have sequence homology to bacterial sulfur-transfer enzymes and the ability to function in sulfur transfer.
